Spermidine biosynthesis in Nocardia stercoris

Class: Amine and polyamine biosynthesis. Proteins placed by automatic annotation (unreviewed entries).

Sub-pathway: spermidine from putrescine
Step 1 of 1: spermidine synthase (EC 2.5.1.16). Genes: speD (EBN03_23475, A0A3M2KXC0)
  S-adenosyl 3-(methylsulfanyl)propylamine + putrescine = S-methyl-5'-thioadenosine + spermidine + H(+) [RHEA:12721]
